A KEGG organism pathway
Organism: Acetilactobacillus jinshanensis (Prokaryotes > Bacteria > Bacilli > Acetilactobacillus)
Projected from a reference pathway through KEGG orthologs, so not all of it need apply to this organism.

[Reactions]
* D-Glucose 1-phosphate => UDP-glucose. UTP + D-Glucose 1-phosphate <=> Diphosphate + UDP-glucose (R00289, EC 2.7.7.9). Catalysed by UTP--glucose-1-phosphate uridylyltransferase: galU (ELX58_06810).
* D-Glucose 1-phosphate <=> D-Glucose 6-phosphate (R08639, EC 5.4.2.2). Catalysed by phosphoglucomutase: ELX58_00495.
* D-Glucose => D-Glucose 6-phosphate. ATP + D-Glucose <=> ADP + D-Glucose 6-phosphate (R00299, EC 2.7.1.2). Catalysed by glucokinase: ELX58_05780.
* D-Glucose 6-phosphate <=> D-Fructose 6-phosphate (R00771, EC 5.3.1.9). Catalysed by glucose-6-phosphate isomerase: ELX58_04780.
* Sucrose => D-Glucose + D-Fructose. Sucrose + H2O <=> D-Fructose + D-Glucose (R00801, EC 3.2.1.26). Catalysed by beta-fructofuranosidase: ELX58_07650.
* D-Fructose => D-Fructose 6-phosphate. ATP + D-Fructose <=> ADP + D-Fructose 6-phosphate (R00760, EC 2.7.1.4). Catalysed by fructokinase: ELX58_04775, ELX58_04785, ELX58_07665.
* Sucrose 6-phosphate => D-Fructose + D-Glucose 6-phosphate. Sucrose 6-phosphate + H2O <=> D-Fructose + D-Glucose 6-phosphate (R03921, EC 3.2.1.26). Catalysed by beta-fructofuranosidase: ELX58_07650.

The pathway described above: Starch and sucrose metabolism - Acetilactobacillus jinshanensis
KEGG pathway lji00500
Class: Metabolism > Carbohydrate metabolism
